Gut microbiome atlas model msp_1661: Reactions with no subsystem (part 2 of 2)
Organism: unclassified Acholeplasmatales (metagenomic species pangenome msp_1661)
375 reactions.

184. murein L,D-carboxypeptidase (murein4p3p) (periplasm) (rxn08929), EC 3.4.17.13
   H2O + two linked disacharide tetrapeptide and tripeptide murein units (uncrosslinked, middle of chain) <=> D-Alanine + two linked disacharide tripeptide murein units (uncrosslinked, middle of chain)  (cytosol)

185. murein D,D-endopeptidase (murein5px4p) (periplasm) (rxn08897)
   H2O + two disacharide linked murein units, pentapeptide crosslinked tetrapeptide (A2pm->D-ala) (middle of chain) <=> two linked disacharide pentapeptide and tetrapeptide murein units (uncrosslinked, middle of chain)  (cytosol)

186. 5'-ribonucleotide phosphohydrolase (rxn05050), EC 3.1.3.5
   H2O + 5'-Ribonucleotide => Phosphate + H+ + Ribonucleoside  (cytosol)

187. cysteine synthase (Thiosulfate) (rxn05733), EC 4.2.99.8, 2.5.1.47, 2.5.1.49
   H2S2O3 + O-Acetyl-L-serine + trdrd => Acetate + Sulfite + L-Cysteine + trdox  (cytosol)

188. thiazole phosphate synthesis (rxn09310)
   ATP + L-Tyrosine + L-Cysteine + 1-deoxy-D-xylulose5-phosphate => H2O + CO2 + PPi + AMP + L-Alanine + 4-Methyl-5--2-phosphoethyl-thiazole + 4-Hydroxy-benzylalcohol  (cytosol)

189. 4-hydroxy-benzyl-alcohol dehydrogenase (rxn12239)
   NAD + 4-Hydroxy-benzylalcohol <=> NADH + H+ + p-Hydroxybenzaldehyde  (cytosol)

190. Enoyl-CoA hydratase/aldolase (rxn12676)
   H2O + 4-Coumaroyl-CoA <=> Acetyl-CoA + p-Hydroxybenzaldehyde  (cytosol)

191. Acetyl-CoA:maltose O-acetyltransferase (rxn01133), EC 2.3.1.79
   Acetyl-CoA + Maltose => CoA + Acetyl-maltose  (cytosol)

192. Acetyl-CoA:2-deoxystreptamine-antibiotic N3'-acetyltransferase (rxn06660), EC 2.3.1.81
   Acetyl-CoA + 2-Deoxystreptamine antibiotic => CoA + N3'-Acetyl-2-deoxystreptamine antibiotic  (cytosol)

193. 4-hydroxybenzoyl-CoA formation (rxn13207)
   H2O + NAD + CoA + 4-Coumaroyl-CoA <=> NADH + Acetyl-CoA + H+ + 4-hydroxybenoyl-CoA  (cytosol)

194. acetyl-CoA:phosphinothricin N-acetyltransferase (rxn14279), EC 2.3.1.183
   Acetyl-CoA + Phosphinothricin <=> CoA + N-Acetylphinothricin  (cytosol)

195. 4-hydroxybenzoate formation (rxn13208)
   H2O + 4-hydroxybenoyl-CoA <=> CoA + H+ + 4-Hydroxybenzoate  (cytosol)

196. Chloride:hydrogen-peroxide oxidoreductase (rxn05762), EC 1.11.1.10
   H2O2 + 2 Cl- + 2 RH <=> 2 H2O + 2 RCl  (cytosol)

197. chloride:hydrogen-peroxide oxidoreductase (rxn13963), EC 1.11.1.10
   H2O2 + Cl- + RH <=> 2 H2O + RCl  (cytosol)

198. Secondary_alcohol:NAD+ oxidoreductase (rxn05872), EC 1.1.1.1
   NADH + H+ + Ketone => NAD + Secondary alcohol  (cytosol)

199. Ferredoxin:NADP+ oxidoreductase (rxn05937), EC 1.18.1.2
   NADP + H+ + Reducedferredoxin <=> NADPH + Oxidizedferredoxin  (cytosol)

200. 2-oxoglutarate synthase (rev) (rxn05939), EC 1.2.7.3
   CO2 + H+ + Succinyl-CoA + Reducedferredoxin <=> CoA + 2-Oxoglutarate + Oxidizedferredoxin  (cytosol)

201. 4-Hydroxy-L-glutamate:2-oxoglutarate aminotransferase (rxn02339), EC 2.6.1.23, 2.6.1.1
   2-Oxoglutarate + 4-Hydroxy-L-glutamate <=> L-Glutamate + 4-Hydroxy-2-oxoglutarate  (cytosol)

202. 10-Formyltetrahydrofolate:L-glutamate ligase (ADP-forming) (rxn01210), EC 6.3.2.12, 6.3.2.17
   ATP + L-Glutamate + 10-Formyltetrahydrofolate => ADP + Phosphate + H+ + 10-Formyl-THF-L-glutamate  (cytosol)

203. 10-Formyltetrahydrofolyl L-glutamate:L-glutamate gamma-ligase (rxn06882), EC 6.3.2.17
   ATP + L-Glutamate + 10-Formyl-THF-L-glutamate => ADP + Phosphate + H+ + 10-Formyl-THF-polyglutamate  (cytosol)

204. Aromatic-amino-acid:2-oxoglutarate aminotransferase (rxn02236), EC 2.6.1.57
   L-Glutamate + Aromatic oxo acid => 2-Oxoglutarate + 3 H+ + Aromatic amino acid  (cytosol)

205. rxn11732, EC 1.1.1.95
   NADH + 2-Oxoglutarate + H+ => NAD + 2-Hydroxyglutarate  (cytosol)

206. 2-Lysophosphatidylcholine acylhydrolase (rxn05962), EC 3.1.1.5
   2 H2O + Lecithin => 2 Carboxylic acid + 2 H+ + Glycerophosphocholine  (cytosol)

207. Phosphatidylcholine 2-acylhydrolase (rxn05965), EC 3.1.1.4
   H2O + Lecithin => Carboxylic acid + H+ + 2-Lysolecithin  (cytosol)

208. Phosphatidylcholine 1-acylhydrolase (rxn05966), EC 3.1.1.32
   H2O + Lecithin => Carboxylic acid + H+ + 3-Lysolecithin  (cytosol)

209. 2-Acyl-sn-glycero-3-phosphocholine acylhydrolase (rxn01982), EC 3.1.1.5
   H2O + 3-Lysolecithin => Carboxylic acid + H+ + Glycerophosphocholine  (cytosol)

210. (S)-2-Hydroxy-acid:oxygen 2-oxidoreductase (rxn05979), EC 1.1.3.15
   O2 + (S)-2-Hydroxyacid => H2O2 + 2-Oxo acid  (cytosol)

211. rxn05778, EC 1.4.1.1, 1.4.1.2, 1.4.1.3, 1.4.1.4, 1.4.1.5, 1.4.1.7, 1.4.1.8, 1.4.1.9, 1.4.1.10, 1.4.1.12, 1.4.1.15, 1.4.1.19, 1.4.1.20
   NADH + NH3 + 2-Oxo acid => H2O + NAD + alpha-Amino acid  (cytosol)

212. rxn05779, EC 1.4.1.1, 1.4.1.2, 1.4.1.3, 1.4.1.4, 1.4.1.5, 1.4.1.7, 1.4.1.8, 1.4.1.9, 1.4.1.10, 1.4.1.12, 1.4.1.15, 1.4.1.19, 1.4.1.20
   NADPH + NH3 + 2-Oxo acid => H2O + NADP + alpha-Amino acid  (cytosol)

213. NADH:ubiquinone oxidoreductase (rxn06108), EC 1.6.5.3
   NADH + H+ + Q => NAD + QH2  (cytosol)

214. rxn06285, EC 2.1.1.72
   S-Adenosyl-L-methionine + DNA adenine => S-Adenosyl-homocysteine + H+ + DNA 6-methylaminopurine  (cytosol)

215. Plasmenylcholine 2-acylhydrolase (rxn06312), EC 3.1.1.4
   H2O + Plasmenylcholine => H+ + 1-Alkenylglycerophosphocholine + Alkanate  (cytosol)

216. 1-(1-Alkenyl)-sn-glycero-3-phosphocholine acylhydrolase (rxn03102), EC 3.1.1.5
   H2O + 1-Alkenylglycerophosphocholine => H+ + Glycerophosphocholine + Alkenate  (cytosol)

217. 5,10-Methylenetetrahydrofolate:tRNA-UpsiC (rxn06459), EC 2.1.1.74
   5-10-Methylenetetrahydrofolate + FADH2 + tRNA UpsiC => FAD + Tetrahydrofolate + tRNA TpsiC  (cytosol)

218. 5,6,7,8-Tetrahydrofolate:NAD+ oxidoreductase (rxn00685), EC 1.5.1.3
   NAD + Tetrahydrofolate => NADH + 3 H+ + Folate  (cytosol)

219. 5,6,7,8-Tetrahydrofolate:NADP+ oxidoreductase (rxn00687), EC 1.5.1.3
   NADP + Tetrahydrofolate => NADPH + 3 H+ + Folate  (cytosol)

220. TMDSf (rxn11007), EC 2.1.1.45
   5-10-Methylenetetrahydrofolate + dUMP + FMNH2 <=> FMN + Tetrahydrofolate + dTMP  (cytosol)

221. tRNA-guanine:queuine tRNA-ribosyltransferase (rxn06485), EC 2.4.2.29
   Base Q + tRNA guanine => H+ + Guanine + tRNA queuine  (cytosol)

222. Monoamide of a dicarboxylic acid amidohydrolase (rxn06489), EC 3.5.1.3
   H2O + Monoamide of a dicarboxylic acid => NH3 + Dicarboxylate  (cytosol)

223. Monocarboxylic acid amide amidohydrolase (rxn06522), EC 3.5.1.4
   H2O + Monocarboxylic acid amide => NH3 + Carboxylic acid  (cytosol)

224. S-(2-Hydroxyacyl)glutathione hydrolase (rxn06584), EC 3.1.2.6
   H2O + S-(2-Hydroxyacyl)glutathione => GSH + 2-Hydroxy carboxylate  (cytosol)

225. Aminoacyl-tRNA aminoacylhydrolase (rxn06624), EC 3.1.1.29
   H2O + N-Substituted aminoacyl-tRNA => H+ + tRNA + N-Substituted amino acid  (cytosol)

226. 2'-Deoxyribonucleoside triphosphate:oxydized-thioredoxin (rxn06648), EC 1.17.4.2
   Ribonucleoside triphosphate + trdrd => H2O + 2'-Deoxyribonucleoside triphosphate + trdox  (cytosol)

227. D-Galactosyl-N-acetyl-D-galactosaminyl-(N-acetylneuraminyl)-D- (rxn06751), EC 3.2.1.23
   H2O + GM1 => Galactose + GM2  (cytosol)

228. Formate acetyltransferase-glycine (rxn06768), EC 1.97.1.4
   S-Adenosyl-L-methionine + Dihydroflavodoxin + [Formate C-acetyltransferase]-glycine <=> L-Methionine + 5'-Deoxyadenosine + Flavodoxin semiquinone + [Formate C-acetyltransferase]-glycin-2-yl radical  (cytosol)

229. rxn06889, EC 1.1.1.1
   cis-3-Chloro-2-propene-1-ol => 2 H+ + cis-3-Chloroallyl aldehyde  (cytosol)

230. Formyl-L-methionyl peptide amidohydrolase (rxn06947), EC 3.5.1.88
   H2O + Formyl-L-methionyl peptide <=> Formate + H+ + Methionyl peptide  (cytosol)

231. rubredoxin:superoxide oxidoreductase (rxn06958), EC 1.15.1.2
   2 H+ + O2- + Reduced rubredoxin <=> H2O2 + Oxidized rubredoxin  (cytosol)

232. rxn07056, EC 3.5.1.1, 3.5.1.2, 3.5.1.3, 3.5.1.4, 3.5.1.5, 3.5.1.6, 3.5.1.12, 3.5.1.19, 3.5.1.20, 3.5.1.29, 3.5.1.30, 3.5.1.35, 3.5.1.38, 3.5.1.42, 3.5.1.43, 3.5.1.44
   H2O + Amide => NH3 + Carboxylic acid  (cytosol)

233. rxn07310, EC 2.5.1.46
   [enzyme]-lysine + Dehydrospermidine <=> 1,3-Propanediamine + N-(4-Aminobutylidene)-[enzyme]-lysine  (cytosol)

234. Spermidine:eIF5A-lysine 4-aminobutyltransferase (rxn06900), EC 2.5.1.46
   Spermidine + [enzyme]-lysine <=> H+ + 1,3-Propanediamine + [eIF5A-precursor]-deoxyhypusine  (cytosol)

235. Spermidine dehydrogenase (rxn13906)
   4-Aminobutanal + 1,3-Propanediamine + FADH2 => H2O + FAD + Spermidine  (cytosol)

236. rxn07309, EC 2.5.1.46
   NADH + H+ + N-(4-Aminobutylidene)-[enzyme]-lysine => NAD + [eIF5A-precursor]-deoxyhypusine  (cytosol)

237. rxn07846, EC 4.6.1.-
   2 GTP <=> 2 PPi + cdiGMP  (cytosol)

238. cyclic bis(3->5')diguanylate 3-guanylylhydrolase (rxn14146), EC 3.1.4.52
   H2O + cdiGMP <=> 5'-Phosphoguanylyl(3'->5')guanosine  (cytosol)

239. 3-oxoacyl-[acyl-carrier-protein] reductase (n-C12:1) (rxn07987), EC 1.1.1.100
   NADPH + H+ + 3-oxo-cis-dodec-5-enoyl-[acyl-carrier protein] => NADP + (R)-3-hydroxy-cis-dodec-5-enoyl-[acyl-carrier protein]  (cytosol)

240. 3-oxoacyl-[acyl-carrier-protein] reductase (n-C14:1) (rxn07989), EC 1.1.1.100
   NADPH + H+ + 3-oxo-cis-myristol-7-eoyl-[acyl-carrier protein] => NADP + (R)-3-hydroxy-cis-myristol-7-eoyl-[acyl-carrier protein]  (cytosol)

241. 3-oxoacyl-[acyl-carrier-protein] reductase (n-C16:1) (rxn07991), EC 1.1.1.100
   NADPH + H+ + 3-oxo-cis-palm-9-eoyl-[acyl-carrier protein] => NADP + (R)-3-hydroxy-cis-palm-9-eoyl-[acyl-carrier protein]  (cytosol)

242. 3-oxoacyl-[acyl-carrier-protein] reductase (n-C18:0) (rxn07992), EC 1.1.1.100
   NADPH + H+ + 3-Oxooctadecanoyl-[acyl-carrier protein] => NADP + R-3-Hydroxyoctadecanoyl-acyl-carrierprotein-  (cytosol)

243. 3-oxoacyl-[acyl-carrier-protein] reductase (n-C18:1) (rxn07993), EC 1.1.1.100
   NADPH + H+ + 3-oxo-cis-vacc-11-enoyl-[acyl-carrier protein] => NADP + (R)-3-hydroxy-cis-vacc-11-enoyl-[acyl-carrier protein]  (cytosol)

244. 3-oxoacyl-[acyl-carrier-protein] reductase (n-C4:0) (rxn07994), EC 1.1.1.100
   NADPH + H+ + Acetoacetyl-ACP => NADP + (R)-3-Hydroxyacyl-[acyl-carrier protein]  (cytosol)

245. 4-amino-2-methyl-5-phosphomethylpyrimidine synthetase (rxn08131)
   H2O + NAD + AIR => NADH + 2 Formate + 4 H+ + 4-Amino-5-phosphomethyl-2-methylpyrimidine  (cytosol)

246. diacylglycerol kinase (n-C12:0) (rxn08294), EC 2.7.1.107
   ATP + 1,2-Diacyl-sn-glycerol didodecanoyl => ADP + 1,2-didodecanoyl-sn-glycerol 3-phosphate  (cytosol)

247. diacylglycerol kinase (n-C14:0) (rxn08295), EC 2.7.1.107
   ATP + 1,2-Diacyl-sn-glycerol ditetradecanoyl => ADP + 1,2-ditetradecanoyl-sn-glycerol 3-phosphate  (cytosol)

248. diacylglycerol kinase (n-C14:1) (rxn08296), EC 2.7.1.107
   ATP + 1,2-Diacyl-sn-glycerol ditetradec-7-enoyl => ADP + 1,2-ditetradec-7-enoyl-sn-glycerol 3-phosphate  (cytosol)

249. diacylglycerol kinase (n-C16:0) (rxn08297), EC 2.7.1.107
   ATP + 1,2-Diacyl-sn-glycerol dihexadecanoyl => ADP + 1,2-dihexadecanoyl-sn-glycerol 3-phosphate  (cytosol)

250. diacylglycerol kinase (n-C16:1) (rxn08298), EC 2.7.1.107
   ATP + 1,2-Diacyl-sn-glycerol dihexadec-9-enoyl => ADP + 1,2-dihexadec-9-enoyl-sn-glycerol 3-phosphate  (cytosol)

251. diacylglycerol kinase (n-C18:0) (rxn08299), EC 2.7.1.107
   ATP + 1,2-Diacyl-sn-glycerol dioctadecanoyl => ADP + 1,2-dioctadecanoyl-sn-glycerol 3-phosphate  (cytosol)

252. diacylglycerol kinase (n-C18:1) (rxn08300), EC 2.7.1.107
   ATP + 1,2-Diacyl-sn-glycerol dioctadec-11-enoyl => ADP + 1,2-dioctadec-11-enoyl-sn-glycerol 3-phosphate  (cytosol)

253. fatty-acyl-ACP hydrolase (rxn08435), EC 3.1.2.14
   H2O + Tetradecenoyl-ACP => H+ + ACP + tetradecenoate  (cytosol)

254. fatty-acyl-ACP hydrolase (rxn08437), EC 3.1.2.14
   H2O + Hexadecenoyl-ACP => H+ + ACP + hexadecenoate  (cytosol)

255. Glycerophosphodiester phosphodiesterase (Glycerophosphoserine) (rxn08668), EC 3.1.4.46
   H2O + Glycerophosphoserine => L-Serine + Glycerol-3-phosphate  (cytosol)

256. Lysyl-tRNA synthetase (rxn08857), EC 6.1.1.6
   ATP + L-Lysine + H+ + tRNA(Lys) => PPi + AMP + L-Lysine-tRNA (Lys)  (cytosol)

257. murein L,D-carboxypeptidase (murein5px4p) (periplasm) (rxn08926), EC 3.4.17.13
   H2O + two disacharide linked murein units, pentapeptide crosslinked tetrapeptide (A2pm->D-ala) (middle of chain) <=> Ala-Ala + two disacharide linked murein units, tripeptide crosslinked tetrapeptide (A2pm->D-ala) (middle of chain)  (cytosol)

258. murein L,D-carboxypeptidase (murein5p5p) (periplasm) (rxn08928), EC 3.4.17.13
   H2O + two linked disacharide pentapeptide murein units (uncrosslinked, middle of chain) <=> Ala-Ala + two linked disacharide pentapeptide and tripeptide murein units (uncrosslinked, middle of chain)  (cytosol)

259. 5'-nucleotidase (dIMP) (rxn09010), EC 3.1.3.5
   H2O + dIMP => Phosphate + H+ + Deoxyinosine  (cytosol)

260. nucleoside-triphosphatase (dITP) (rxn09011), EC 3.6.1.15
   H2O + dITP => Phosphate + H+ + dIDP  (cytosol)

261. nucleoside-triphosphatase (XTP) (rxn09012), EC 3.6.1.15
   H2O + XTP => Phosphate + H+ + XDP  (cytosol)

262. Phospholipase A1 (phosphatidylglycerol, n-C12:0) (periplasm) (rxn09137), EC 3.1.1.32
   H2O + Phosphatidylglycerol didodecanoyl => H+ + ddca + 2-Acyl-sn-glycero-3-phosphoglycerol dodecanoyl  (cytosol)

263. Lysophospholipase L2 (2-acylglycerophosphoglycerol, n-C12:0) (rxn08845), EC 3.1.1.5
   H2O + 2-Acyl-sn-glycero-3-phosphoglycerol dodecanoyl => H+ + ddca + Glycerophosphoglycerol  (cytosol)

264. Glycerophosphodiester phosphodiesterase (Glycerophosphoglycerol) (rxn08669), EC 3.1.4.46
   H2O + Glycerophosphoglycerol => Glycerol-3-phosphate + Glycerol  (cytosol)

265. Phospholipase A1 (phosphatidylglycerol, n-C14:0) (periplasm) (rxn09138), EC 3.1.1.32
   H2O + Phosphatidylglycerol ditetradecanoyl => H+ + Myristic acid + 2-Acyl-sn-glycero-3-phosphoglycerol tetradecanoyl  (cytosol)

266. Lysophospholipase L2 (2-acylglycerophosphoglycerol, n-C14:0) (rxn08846), EC 3.1.1.5
   H2O + 2-Acyl-sn-glycero-3-phosphoglycerol tetradecanoyl => H+ + Glycerophosphoglycerol + Myristic acid  (cytosol)

267. Phospholipase A1 (phosphatidylglycerol, n-C14:1) (periplasm) (rxn09139), EC 3.1.1.32
   H2O + Phosphatidylglycerol ditetradec-7-enoyl => H+ + tetradecenoate + 2-Acyl-sn-glycero-3-phosphoglycerol tetradec-7-enoyl  (cytosol)

268. Lysophospholipase L2 (2-acylglycerophosphoglycerol, n-C14:1) (rxn08847), EC 3.1.1.5
   H2O + 2-Acyl-sn-glycero-3-phosphoglycerol tetradec-7-enoyl => H+ + Glycerophosphoglycerol + tetradecenoate  (cytosol)

269. Phospholipase A1 (phosphatidylglycerol, n-C16:0) (periplasm) (rxn09140), EC 3.1.1.32
   H2O + Phosphatidylglycerol dihexadecanoyl => H+ + Palmitate + 2-Acyl-sn-glycero-3-phosphoglycerol hexadecanoyl  (cytosol)

270. Lysophospholipase L2 (2-acylglycerophosphoglycerol, n-C16:0) (rxn08848), EC 3.1.1.5
   H2O + 2-Acyl-sn-glycero-3-phosphoglycerol hexadecanoyl => H+ + Palmitate + Glycerophosphoglycerol  (cytosol)

271. Phospholipase A1 (phosphatidylglycerol, n-C16:1) (periplasm) (rxn09141), EC 3.1.1.32
   H2O + Phosphatidylglycerol dihexadec-9-enoyl => H+ + hexadecenoate + 2-Acyl-sn-glycero-3-phosphoglycerol hexadec-9-enoyl  (cytosol)

272. Lysophospholipase L2 (2-acylglycerophosphoglycerol, n-C16:1) (rxn08849), EC 3.1.1.5
   H2O + 2-Acyl-sn-glycero-3-phosphoglycerol hexadec-9-enoyl => H+ + Glycerophosphoglycerol + hexadecenoate  (cytosol)

273. Phospholipase A1 (phosphatidylglycerol, n-C18:0) (periplasm) (rxn09142), EC 3.1.1.32
   H2O + Phosphatidylglycerol dioctadecanoyl => H+ + ocdca + 2-Acyl-sn-glycero-3-phosphoglycerol octadecanoyl  (cytosol)

274. Lysophospholipase L2 (2-acylglycerophosphoglycerol, n-C18:0) (rxn08850), EC 3.1.1.5
   H2O + 2-Acyl-sn-glycero-3-phosphoglycerol octadecanoyl => H+ + ocdca + Glycerophosphoglycerol  (cytosol)

275. Phospholipase A1 (phosphatidylglycerol, n-C18:1) (periplasm) (rxn09143), EC 3.1.1.32
   H2O + Phosphatidylglycerol dioctadec-11-enoyl => H+ + octadecenoate + 2-Acyl-sn-glycero-3-phosphoglycerol octadec-11-enoyl  (cytosol)

276. Lysophospholipase L2 (2-acylglycerophosphoglycerol, n-C18:1) (rxn08851), EC 3.1.1.5
   H2O + 2-Acyl-sn-glycero-3-phosphoglycerol octadec-11-enoyl => H+ + Glycerophosphoglycerol + octadecenoate  (cytosol)

277. Phospholipase A2 (phosphatidylglycerol, n-C12:0) (periplasm) (rxn09158), EC 3.1.1.4
   H2O + Phosphatidylglycerol didodecanoyl => H+ + ddca + 1-Acyl-sn-glycero-3-phosphoglycerol dodecanoyl  (cytosol)

278. Lysophospholipase L1 (2-acylglycerophosphoglycerol, n-C12:0) (periplasm) (rxn08810), EC 3.1.1.5
   H2O + 1-Acyl-sn-glycero-3-phosphoglycerol dodecanoyl => H+ + ddca + Glycerophosphoglycerol  (cytosol)

279. Phospholipase A2 (phosphatidylglycerol, n-C14:0) (periplasm) (rxn09159), EC 3.1.1.4
   H2O + Phosphatidylglycerol ditetradecanoyl => H+ + Myristic acid + 1-Acyl-sn-glycero-3-phosphoglycerol tetradecanoyl  (cytosol)

280. Lysophospholipase L1 (2-acylglycerophosphoglycerol, n-C14:0) (periplasm) (rxn08811), EC 3.1.1.5
   H2O + 1-Acyl-sn-glycero-3-phosphoglycerol tetradecanoyl => H+ + Glycerophosphoglycerol + Myristic acid  (cytosol)

281. Phospholipase A2 (phosphatidylglycerol, n-C14:1) (periplasm) (rxn09160), EC 3.1.1.4
   H2O + Phosphatidylglycerol ditetradec-7-enoyl => H+ + tetradecenoate + 1-Acyl-sn-glycero-3-phosphoglycerol tetradec-7-enoyl  (cytosol)

282. Lysophospholipase L1 (2-acylglycerophosphoglycerol, n-C14:1) (periplasm) (rxn08812), EC 3.1.1.5
   H2O + 1-Acyl-sn-glycero-3-phosphoglycerol tetradec-7-enoyl => H+ + Glycerophosphoglycerol + tetradecenoate  (cytosol)

283. Phospholipase A2 (phosphatidylglycerol, n-C16:0) (periplasm) (rxn09161), EC 3.1.1.4
   H2O + Phosphatidylglycerol dihexadecanoyl => H+ + Palmitate + 1-Acyl-sn-glycero-3-phosphoglycerol hexadecanoyl  (cytosol)

284. Lysophospholipase L1 (2-acylglycerophosphoglycerol, n-C16:0) (periplasm) (rxn08813), EC 3.1.1.5
   H2O + 1-Acyl-sn-glycero-3-phosphoglycerol hexadecanoyl => H+ + Palmitate + Glycerophosphoglycerol  (cytosol)

285. Phospholipase A2 (phosphatidylglycerol, n-C16:1) (periplasm) (rxn09162), EC 3.1.1.4
   H2O + Phosphatidylglycerol dihexadec-9-enoyl => H+ + hexadecenoate + 1-Acyl-sn-glycero-3-phosphoglycerol hexadec-9-enoyl  (cytosol)

286. Lysophospholipase L1 (2-acylglycerophosphoglycerol, n-C16:1) (periplasm) (rxn08814), EC 3.1.1.5
   H2O + 1-Acyl-sn-glycero-3-phosphoglycerol hexadec-9-enoyl => H+ + Glycerophosphoglycerol + hexadecenoate  (cytosol)

287. Phospholipase A2 (phosphatidylglycerol, n-C18:0) (periplasm) (rxn09163), EC 3.1.1.4
   H2O + Phosphatidylglycerol dioctadecanoyl => H+ + ocdca + 1-Acyl-sn-glycero-3-phosphoglycerol octadecanoyl  (cytosol)

288. Lysophospholipase L1 (2-acylglycerophosphoglycerol, n-C18:0) (periplasm) (rxn08815), EC 3.1.1.5
   H2O + 1-Acyl-sn-glycero-3-phosphoglycerol octadecanoyl => H+ + ocdca + Glycerophosphoglycerol  (cytosol)

289. Phospholipase A2 (phosphatidylglycerol, n-C18:1) (periplasm) (rxn09164), EC 3.1.1.4
   H2O + Phosphatidylglycerol dioctadec-11-enoyl => H+ + octadecenoate + 1-Acyl-sn-glycero-3-phosphoglycerol octadec-11-enoyl  (cytosol)

290. Lysophospholipase L1 (2-acylglycerophosphoglycerol, n-C18:1) (periplasm) (rxn08816), EC 3.1.1.5
   H2O + 1-Acyl-sn-glycero-3-phosphoglycerol octadec-11-enoyl => H+ + Glycerophosphoglycerol + octadecenoate  (cytosol)

291. Phosphatidylserine decarboxylase (n-C12:0) (rxn09197), EC 4.1.1.65
   2 H+ + phosphatidylserine didodecanoyl <=> CO2 + phosphatidylethanolamine didodecanoyl  (cytosol)

292. Phospholipase A1 (phosphatidylethanolamine, n-C12:0) (periplasm) (rxn09130), EC 3.1.1.32
   H2O + phosphatidylethanolamine didodecanoyl => H+ + ddca + 2-Acyl-sn-glycero-3-phosphoethanolamine dodecanoyl  (cytosol)

293. Lysophospholipase L2 (2-acylglycerophosphoethanolamine, n-C12:0) (rxn08838), EC 3.1.1.5
   H2O + 2-Acyl-sn-glycero-3-phosphoethanolamine dodecanoyl => H+ + Glycerophosphoethanolamine + ddca  (cytosol)

294. Phospholipase A2 (phosphatidylethanolamine, n-C12:0) (periplasm) (rxn09151), EC 3.1.1.4
   H2O + phosphatidylethanolamine didodecanoyl => H+ + ddca + 1-Acyl-sn-glycero-3-phosphoethanolamine dodecanoyl  (cytosol)

295. Lysophospholipase L1 (2-acylglycerophosphoethanolamine, n-C12:0) (periplasm) (rxn08803), EC 3.1.1.5
   H2O + 1-Acyl-sn-glycero-3-phosphoethanolamine dodecanoyl => H+ + Glycerophosphoethanolamine + ddca  (cytosol)

296. Phosphatidylserine decarboxylase (n-C14:0) (rxn09198), EC 4.1.1.65
   2 H+ + phosphatidylserine ditetradecanoyl <=> CO2 + phosphatidylethanolamine ditetradecanoyl  (cytosol)

297. Phospholipase A1 (phosphatidylethanolamine, n-C14:0) (periplasm) (rxn09131), EC 3.1.1.32
   H2O + phosphatidylethanolamine ditetradecanoyl => H+ + Myristic acid + 2-Acyl-sn-glycero-3-phosphoethanolamine tetradecanoyl  (cytosol)

298. Lysophospholipase L2 (2-acylglycerophosphoethanolamine, n-C14:0) (rxn08839), EC 3.1.1.5
   H2O + 2-Acyl-sn-glycero-3-phosphoethanolamine tetradecanoyl => H+ + Glycerophosphoethanolamine + Myristic acid  (cytosol)

299. Phospholipase A2 (phosphatidylethanolamine, n-C14:0) (periplasm) (rxn09152), EC 3.1.1.4
   H2O + phosphatidylethanolamine ditetradecanoyl => H+ + Myristic acid + 1-Acyl-sn-glycero-3-phosphoethanolamine tetradecanoyl  (cytosol)

300. Lysophospholipase L1 (2-acylglycerophosphoethanolamine, n-C14:0) (periplasm) (rxn08804), EC 3.1.1.5
   H2O + 1-Acyl-sn-glycero-3-phosphoethanolamine tetradecanoyl => H+ + Glycerophosphoethanolamine + Myristic acid  (cytosol)

301. Phosphatidylserine decarboxylase (n-C14:1) (rxn09199), EC 4.1.1.65
   2 H+ + phosphatidylserine ditetradec-7-enoyl <=> CO2 + phosphatidylethanolamine ditetradec-7-enoyl  (cytosol)

302. Phospholipase A1 (phosphatidylethanolamine, n-C14:1) (periplasm) (rxn09132), EC 3.1.1.32
   H2O + phosphatidylethanolamine ditetradec-7-enoyl => H+ + tetradecenoate + 2-Acyl-sn-glycero-3-phosphoethanolamine tetradec-7-enoyl  (cytosol)

303. Lysophospholipase L2 (2-acylglycerophosphoethanolamine, n-C14:1) (rxn08840), EC 3.1.1.5
   H2O + 2-Acyl-sn-glycero-3-phosphoethanolamine tetradec-7-enoyl => H+ + Glycerophosphoethanolamine + tetradecenoate  (cytosol)

304. Phospholipase A2 (phosphatidylethanolamine, n-C14:1) (periplasm) (rxn09153), EC 3.1.1.4
   H2O + phosphatidylethanolamine ditetradec-7-enoyl => H+ + tetradecenoate + 1-Acyl-sn-glycero-3-phosphoethanolamine tetradec-7-enoyl  (cytosol)

305. Lysophospholipase L1 (2-acylglycerophosphoethanolamine, n-C14:1) (periplasm) (rxn08805), EC 3.1.1.5
   H2O + 1-Acyl-sn-glycero-3-phosphoethanolamine tetradec-7-enoyl => H+ + Glycerophosphoethanolamine + tetradecenoate  (cytosol)

306. Phosphatidylserine decarboxylase (n-C16:0) (rxn09200), EC 4.1.1.65
   2 H+ + phosphatidylserine dihexadecanoyl <=> CO2 + phosphatidylethanolamine dihexadecanoyl  (cytosol)

307. Phospholipase A1 (phosphatidylethanolamine, n-C16:0) (periplasm) (rxn09133), EC 3.1.1.32
   H2O + phosphatidylethanolamine dihexadecanoyl => H+ + Palmitate + 2-Acyl-sn-glycero-3-phosphoethanolamine (n-C16:0)  (cytosol)

308. Lysophospholipase L2 (2-acylglycerophosphoethanolamine, n-C16:0) (rxn08841), EC 3.1.1.5
   H2O + 2-Acyl-sn-glycero-3-phosphoethanolamine (n-C16:0) => H+ + Palmitate + Glycerophosphoethanolamine  (cytosol)

309. Phospholipase A2 (phosphatidylethanolamine, n-C16:0) (periplasm) (rxn09154), EC 3.1.1.4
   H2O + phosphatidylethanolamine dihexadecanoyl => H+ + Palmitate + 1-Acyl-sn-glycero-3-phosphoethanolamine hexadecanoyl  (cytosol)

310. Lysophospholipase L1 (2-acylglycerophosphoethanolamine, n-C16:0) (periplasm) (rxn08806), EC 3.1.1.5
   H2O + 1-Acyl-sn-glycero-3-phosphoethanolamine hexadecanoyl => H+ + Palmitate + Glycerophosphoethanolamine  (cytosol)

311. Phosphatidylserine decarboxylase (n-C16:1) (rxn09201), EC 4.1.1.65
   2 H+ + phosphatidylserine dihexadec-9-enoyl <=> CO2 + phosphatidylethanolamine dihexadec-9enoyl  (cytosol)

312. Phospholipase A1 (phosphatidylethanolamine, n-C16:1) (periplasm) (rxn09134), EC 3.1.1.32
   H2O + phosphatidylethanolamine dihexadec-9enoyl => H+ + hexadecenoate + 2-Acyl-sn-glycero-3-phosphoethanolamine hexadec-9-enoyl  (cytosol)

313. Lysophospholipase L2 (2-acylglycerophosphoethanolamine, n-C16:1) (rxn08842), EC 3.1.1.5
   H2O + 2-Acyl-sn-glycero-3-phosphoethanolamine hexadec-9-enoyl => H+ + Glycerophosphoethanolamine + hexadecenoate  (cytosol)

314. Phospholipase A2 (phosphatidylethanolamine, n-C16:1) (periplasm) (rxn09155), EC 3.1.1.4
   H2O + phosphatidylethanolamine dihexadec-9enoyl => H+ + hexadecenoate + 1-Acyl-sn-glycero-3-phosphoethanolamine hexadec-9-enoyl  (cytosol)

315. Lysophospholipase L1 (2-acylglycerophosphoethanolamine, n-C16:1) (periplasm) (rxn08807), EC 3.1.1.5
   H2O + 1-Acyl-sn-glycero-3-phosphoethanolamine hexadec-9-enoyl => H+ + Glycerophosphoethanolamine + hexadecenoate  (cytosol)

316. Phosphatidylserine decarboxylase (n-C18:0) (rxn09202), EC 4.1.1.65
   2 H+ + phosphatidylserine dioctadecanoyl <=> CO2 + phosphatidylethanolamine dioctadecanoyl  (cytosol)

317. Phospholipase A1 (phosphatidylethanolamine, n-C18:0) (periplasm) (rxn09135), EC 3.1.1.32
   H2O + phosphatidylethanolamine dioctadecanoyl => H+ + ocdca + 2-Acyl-sn-glycero-3-phosphoethanolamine (n-C18:0)  (cytosol)

318. Lysophospholipase L2 (2-acylglycerophosphoethanolamine, n-C18:0) (rxn08843), EC 3.1.1.5
   H2O + 2-Acyl-sn-glycero-3-phosphoethanolamine (n-C18:0) => H+ + Glycerophosphoethanolamine + ocdca  (cytosol)

319. Phosphatidylserine decarboxylase (n-C18:1) (rxn09203), EC 4.1.1.65
   2 H+ + phosphatidylserine dioctadec-11-enoyl <=> CO2 + phosphatidylethanolamine dioctadec-11-enoyl  (cytosol)

320. Phospholipase A1 (phosphatidylethanolamine, n-C18:1) (periplasm) (rxn09136), EC 3.1.1.32
   H2O + phosphatidylethanolamine dioctadec-11-enoyl => H+ + octadecenoate + 2-Acyl-sn-glycero-3-phosphoethanolamine octadec-11-enoyl  (cytosol)

321. Lysophospholipase L2 (2-acylglycerophosphoethanolamine, n-C18:1) (rxn08844), EC 3.1.1.5
   H2O + 2-Acyl-sn-glycero-3-phosphoethanolamine octadec-11-enoyl => H+ + Glycerophosphoethanolamine + octadecenoate  (cytosol)

322. Phospholipase A2 (phosphatidylethanolamine, n-C18:1) (periplasm) (rxn09157), EC 3.1.1.4
   H2O + phosphatidylethanolamine dioctadec-11-enoyl => H+ + L-2-Lysophosphatidylethanolamine + octadecenoate  (cytosol)

323. UDP-N-acetyl-D-glucosamine pyrophosphohydrolase (periplasm) (rxn09341), EC 3.6.1.45
   H2O + UDP-N-acetylglucosamine => UMP + N-Acetyl-D-glucosamine1-phosphate  (cytosol)

324. UDPgalactose pyrophosphohydrolase (rxn09348), EC 3.6.1.45
   H2O + UDP-galactose => UMP + D-Galactose 1-phosphate  (cytosol)

325. UDP-D-glucuronate pyrophosphohydrolase (periplasm) (rxn09355), EC 3.6.1.45
   H2O + UDPglucuronate => UMP + D-Glucuronate 1-phosphate  (cytosol)

326. fatty-acyl-ACP hydrolase (rxn09454), EC 3.1.2.14
   H2O + Octadecynoyl-ACP => H+ + ACP + octadecynoate  (cytosol)

327. fatty-acyl-ACP hydrolase (rxn09455), EC 3.1.2.14
   H2O + Octadecenoyl-ACP => H+ + ACP + octadecenoate  (cytosol)

328. nucleoside-triphosphatase (dGTP) (rxn09516), EC 3.6.1.15
   H2O + dGTP => Phosphate + H+ + dGDP  (cytosol)

329. alpha-N-arabinofuranosidase (rxn09988), EC 3.2.1.55
   2 H2O + Arabinan <=> 3 L-Arabinose  (cytosol)

330. xylan 1,4-beta-xylosidase (rxn09995), EC 3.2.1.37
   H2O + 1,4-beta-D-Xylan <=> Xylose  (cytosol)

331. dCMP deaminase (CMP) (rxn10054), EC 3.5.4.12
   H2O + CMP + H+ => NH3 + UMP  (cytosol)

332. NAD kinase (GTP) (rxn10056), EC 2.7.1.23
   NAD + GTP => NADP + GDP  (cytosol)

333. NAD kinase (dGTP) (rxn10058), EC 2.7.1.23
   NAD + dGTP => NADP + dGDP  (cytosol)

334. NAD kinase (dTTP) (rxn10060), EC 2.7.1.23
   NAD + TTP => NADP + dTDP  (cytosol)

335. Phosphatidylserine decarboxylase (Ecoli) (rxn10110), EC 4.1.1.65
   H+ + phosphatidylserine (Ecoli) => CO2 + Phosphatidylethanolamine (Ecoli)  (cytosol)

336. CDP-glycerol:poly(glycerophosphate) glycerophosphotransferase (rxn10192), EC 2.7.8.12
   45 CDPglycerol + N-Acetyl-beta-D-mannosaminyl-1,4-N-acetyl-D- glucosaminyldiphosphoundecaprenol => 45 CMP + Prenol-45n teichoic acid  (cytosol)

337. isoheptadecanoyl-phosphatidylserine decarboxylase (rxn10232), EC 4.1.1.65
   CO2 + Diisoheptadecanoylphosphatidylethanolamine => 2 H+ + Diisoheptadecanoylphosphatidylserine  (cytosol)

338. anteisoheptadecanoyl-phosphatidylserine decarboxylase (rxn10233), EC 4.1.1.65
   CO2 + Dianteisoheptadecanoylphosphatidylethanolamine => 2 H+ + Dianteisoheptadecanoylphosphatidylserine  (cytosol)

339. isotetradecanoyl-phosphatidylserine decarboxylase (rxn10234), EC 4.1.1.65
   CO2 + Diisotetradecanoylphosphatidylethanolamine => 2 H+ + Diisotetradecanoylphosphatidylserine  (cytosol)

340. isopentadecanoyl-phosphatidylserine decarboxylase (rxn10235), EC 4.1.1.65
   CO2 + Diisopentadecanoylphosphatidylethanolamine => 2 H+ + Diisopentadecanoylphosphatidylserine  (cytosol)

341. anteisopentadecanoyl-phosphatidylserine decarboxylase (rxn10236), EC 4.1.1.65
   CO2 + Dianteisopentadecanoylphosphatidylethanolamine => 2 H+ + Dianteisopentadecanoylphosphatidylserine  (cytosol)

342. isohexadecanoyl-phosphatidylserine decarboxylase (rxn10237), EC 4.1.1.65
   CO2 + Diisohexadecanoylphosphatidylethanolamine => 2 H+ + Diisohexadecanoylphosphatidylserine  (cytosol)

343. isoheptadecanoyl-Diacylglycerol kinase (rxn10253), EC 2.7.1.107
   ATP + 1,2-Diisoheptadecanoyl-sn-glycerol => ADP + 1,2-diisoheptadecanoyl-sn-glycerol 3-phosphate  (cytosol)

344. anteisoheptadecanoyl-Diacylglycerol kinase (rxn10254), EC 2.7.1.107
   ATP + 1,2-Dianteisoheptadecanoyl-sn-glycerol => ADP + 1,2-dianteisoheptadecanoyl-sn-glycerol 3-phosphate  (cytosol)

345. isotetradecanoyl-Diacylglycerol kinase (rxn10255), EC 2.7.1.107
   ATP + 1,2-Diisotetradecanoyl-sn-glycerol => ADP + 1,2-diisotetradecanoyl-sn-glycerol 3-phosphate  (cytosol)

346. isopentadecanoyl-Diacylglycerol kinase (rxn10256), EC 2.7.1.107
   ATP + 1,2-Diisopentadecanoyl-sn-glycerol => ADP + 1,2-diisopentadecanoyl-sn-glycerol 3-phosphate  (cytosol)

347. anteisopentadecanoyl-Diacylglycerol kinase (rxn10257), EC 2.7.1.107
   ATP + 1,2-Dianteisopentadecanoyl-sn-glycerol => ADP + 1,2-dianteisopentadecanoyl-sn-glycerol 3-phosphate  (cytosol)

348. isohexadecanoyl-Diacylglycerol kinase (rxn10258), EC 2.7.1.107
   ATP + 1,2-Diisohexadecanoyl-sn-glycerol => ADP + 1,2-diisohexadecanoyl-sn-glycerol 3-phosphate  (cytosol)

349. palmitoyl-lipoteichoic acid synthesis (n=24), linked, unsubstituted (rxn10289), EC 2.7.8.12
   24 CDPglycerol + Diglucosyl-1,2 dipalmitoylglycerol => 24 CMP + Palmitoyllipoteichoic acid (n=24), linked, unsubstituted  (cytosol)

350. myristoyl-lipoteichoic acid synthesis (n=24), linked, unsubstituted (rxn10290), EC 2.7.8.12
   24 CDPglycerol + Diglucosyl-1,2 dimyristoylglycerol => 24 CMP + Myristoyllipoteichoic acid (n=24), linked, unsubstituted  (cytosol)

351. stearoyl-lipoteichoic acid synthesis (n=24), linked, unsubstituted (rxn10291), EC 2.7.8.12
   24 CDPglycerol + Diglucosyl-1,2 distearoylglycerol => 24 CMP + Stearoyllipoteichoic acid (n=24), linked, unsubstituted  (cytosol)

352. isoheptadecanoyl-lipoteichoic acid synthesis (n=24), linked, unsubstituted (rxn10292), EC 2.7.8.12
   24 CDPglycerol + Diglucosyl-1,2 diisoheptadecanoylglycerol => 24 CMP + Isoheptadecanoyllipoteichoic acid (n=24), linked, unsubstituted  (cytosol)

353. anteisoheptadecanoyl-lipoteichoic acid synthesis (n=24), linked, unsubstituted (rxn10293), EC 2.7.8.12
   24 CDPglycerol + Diglucosyl-1,2 dianteisoheptadecanoylglycerol => 24 CMP + Anteisoheptadecanoyllipoteichoic acid (n=24), linked, unsubstituted  (cytosol)

354. isotetradecanoyl-lipoteichoic acid synthesis (n=24), linked, unsubstituted (rxn10294), EC 2.7.8.12
   24 CDPglycerol + Diglucosyl-1,2 diisotetradecanoylglycerol => 24 CMP + Isotetradecanoyllipoteichoic acid (n=24), linked, unsubstituted  (cytosol)

355. isopentadecanoyl-lipoteichoic acid synthesis (n=24), linked, unsubstituted (rxn10295), EC 2.7.8.12
   24 CDPglycerol + Diglucosyl-1,2 diisopentadecanoylglycerol => 24 CMP + Isopentadecanoyllipoteichoic acid (n=24), linked, unsubstituted  (cytosol)

356. anteisopentadecanoyl-lipoteichoic acid synthesis (n=24), linked, unsubstituted (rxn10296), EC 2.7.8.12
   24 CDPglycerol + Diglucosyl-1,2 dianteisopentadecanoylglycerol => 24 CMP + Anteisopentadecanoyllipoteichoic acid (n=24), linked, unsubstituted  (cytosol)

357. isohexadecanoyl-lipoteichoic acid synthesis (n=24), linked, unsubstituted (rxn10297), EC 2.7.8.12
   24 CDPglycerol + Diglucosyl-1,2 diisohexadecanoylglycerol => 24 CMP + Isohexadecanoyllipoteichoic acid (n=24), linked, unsubstituted  (cytosol)

358. Ferrochelatase (rxn10790)
   Protoporphyrin + Iron(II) mycobactin T <=> Heme + 2 H+ + mycobactin T  (cytosol)

359. ferrochelatase (rxn12218)
   Fe2+ + Protoporphyrin <=> Heme + 2 H+  (cytosol)

360. Mycobactin Fe transfer (rxn10798)
   Iron(II) mycobactin T <=> Fe2+ + mycobactin T  (cytosol)

361. 3-dehydroquinate dehydratase (rxn11213)
   5-Dehydroquinate => H2O + 5-Dehydroshikimate  (cytosol)

362. Shikimate:NADP+ 5-oxidoreductase (rxn01741), EC 1.1.1.25
   NADPH + H+ + 5-Dehydroshikimate => NADP + Shikimate  (cytosol)

363. S-Adenosyl-L-methionine:tRNA (guanine-N7-)-methyltransferase (rxn11550), EC 2.1.1.33
   S-Adenosyl-L-methionine + tRNA guanine => S-Adenosyl-homocysteine + tRNA containing N7-methylguanine  (cytosol)

364. 4-(phosphonooxy)threonine:NAD oxidoreductase (rxn11663), EC 1.1.1.262
   NAD + 4-(Phosphonooxy)-threonine <=> NADH + CO2 + 3-Amino-2-oxopropyl phosphate  (cytosol)

365. Plasmenylcholine 2-acylhydrolase (rxn11977), EC 3.1.1.4
   H2O + Plasmenylcholine => Carboxylic acid + H+ + 1-Alkenylglycerophosphocholine  (cytosol)

366. muconate cycloisomerase (rxn12678), EC 5.5.1.1
   H+ + cis,cis-Muconate <=> mucolactone  (cytosol)

367. adenine phosphoribosyltransferase (rxn12778), EC 2.4.2.7
   PPi + AICAR <=> PRPP + C04051  (cytosol)

368. 3-Hydroxybutyryl-CoA-hydratase (rxn13420)
   H2O + Crotonyl-CoA <=> 3-Hydroxybutyryl-CoA  (cytosol)

369. 3-Hydroxybutyryl-CoA-reductase (rxn13421)
   NAD + 3-Hydroxybutyryl-CoA <=> NADH + H+ + Acetoacetyl-CoA  (cytosol)

370. ferredoxin-NADP reductase (rxn13705), EC 1.18.1.2
   NADP + H+ + ferrodoxin (reduced form 4:2) <=> NADPH + ferrodoxin (oxidized form 4:2)  (cytosol)

371. Peptidoglycan subunit synthesis (rxn13936)
   2 Undecaprenyl-diphospho-N-acetylmuramoyl--N-acetylglucosamine-L-ala-D-glu-meso-2-6-diaminopimeloyl-D-ala-D-ala => 2 H+ + 2 Bactoprenyl diphosphate + two linked disacharide pentapeptide murein units (uncrosslinked, middle of chain)  (cytosol)

372. S-Adenosyl-L-methionine:protein-L-glutamate O-methyltransferase (rxn06195), EC 2.1.1.80
   S-Adenosyl-L-methionine + Protein glutamate => S-Adenosyl-homocysteine + Protein glutamate methyl ester  (cytosol)

373. Protein-L-glutamate-O4-methyl-ester acylhydrolase (rxn06196), EC 3.1.1.61
   H2O + Protein glutamate methyl ester <=> H+ + Methanol + Protein glutamate  (cytosol)

374. indolepyruvate ferredoxin oxidoreductase (hydroxyphenylpyvurate) (rxn10563)
   CoA + p-hydroxyphenylpyruvate + 2 ferredoxin (oxidized) 2[4Fe-4S] <=> CO2 + H+ + 4-Hydroxyphenylacetyl-CoA + 2 ferredoxin (reduced) 2[4Fe-4S]  (cytosol)

375. Ech Hydrogenase (rxn13768)
   ferredoxin (reduced) 2[4Fe-4S] <=> ferredoxin (oxidized) 2[4Fe-4S]  (cytosol)